Phosphatidylcholine biosynthesis in Kryptolebias marmoratus

Class: Phospholipid metabolism. Proteins placed by automatic annotation (unreviewed entries).

Sub-pathway: phosphatidylcholine from phosphocholine
Step 1 of 2: choline-phosphate cytidylyltransferase (EC 2.7.7.15). Genes: ENSKMAG00000008554.1 (A0A3Q3A4X4), ENSKMAG00000014798.1 (A0A3Q3ATZ1), ENSKMAG00000018415.1 (A0A3Q3B6L3)
  phosphocholine + CTP + H(+) = CDP-choline + diphosphate [RHEA:18997]

Not placed at a step:
Member: phosphatidylethanolamine N-methyltransferase (EC 2.1.1.17); phosphatidyl-N-methylethanolamine N-methyltransferase (EC 2.1.1.71). Genes: PEMT (A0A3Q2ZFS8)
  a 1,2-diacyl-sn-glycero-3-phosphoethanolamine + S-adenosyl-L-methionine = a 1,2-diacyl-sn-glycero-3-phospho-N-methylethanolamine + S-adenosyl-L-homocysteine + H(+) [RHEA:11164]
  a 1,2-diacyl-sn-glycero-3-phospho-N,N-dimethylethanolamine + S-adenosyl-L-methionine = a 1,2-diacyl-sn-glycero-3-phosphocholine + S-adenosyl-L-homocysteine + H(+) [RHEA:32739]
  a 1,2-diacyl-sn-glycero-3-phospho-N-methylethanolamine + S-adenosyl-L-methionine = a 1,2-diacyl-sn-glycero-3-phospho-N,N-dimethylethanolamine + S-adenosyl-L-homocysteine + H(+) [RHEA:32735]
  1-hexadecanoyl-2-(4Z,7Z,10Z,13Z,16Z,19Z-docosahexaenoyl)-sn-glycero-3-phospho-N,N-dimethylethanolamine + S-adenosyl-L-methionine = 1-hexadecanoyl-2-(4Z,7Z,10Z,13Z,16Z,19Z-docosahexaenoyl)-sn-glycero-3-phosphocholine + S-adenosyl-L-homocysteine + H(+) [RHEA:70771]
  1,2-di-(9Z-octadecenoyl)-sn-glycero-3-phospho-N,N-dimethylethanolamine + S-adenosyl-L-methionine = 1,2-di-(9Z-octadecenoyl)-sn-glycero-3-phosphocholine + S-adenosyl-L-homocysteine + H(+) [RHEA:70623]
  1,2-di-(9Z,12Z,15Z-octadecatrienoyl)-sn-glycero-3-phospho-N-methylethanolamine + S-adenosyl-L-methionine = 1,2-di-(9Z,12Z,15Z-octadecatrienoyl)-sn-glycero-3-phospho-N,N-dimethylethanolamine + S-adenosyl-L-homocysteine + H(+) [RHEA:70755]
  1,2-di-(9Z,12Z,15Z-octadecatrienoyl)-sn-glycero-3-phosphoethanolamine + S-adenosyl-L-methionine = 1,2-di-(9Z,12Z,15Z-octadecatrienoyl)-sn-glycero-3-phospho-N-methylethanolamine + S-adenosyl-L-homocysteine + H(+) [RHEA:70751]
  1,2-di-(9Z-octadecenoyl)-sn-glycero-3-phosphoethanolamine + S-adenosyl-L-methionine = 1,2-di-(9Z-octadecenoyl)-sn-glycero-3-phospho-N-methylethanolamine + S-adenosyl-L-homocysteine + H(+) [RHEA:70619]
  1-hexadecanoyl-2-(4Z,7Z,10Z,13Z,16Z,19Z-docosahexaenoyl)-sn-glycero-3-phosphoethanolamine + S-adenosyl-L-methionine = 1-hexadecanoyl-2-(4Z,7Z,10Z,13Z,16Z,19Z-docosahexaenoyl)-sn-glycero-3-phospho-N-methylethanolamine + S-adenosyl-L-homocysteine + H(+) [RHEA:70763]
  1,2-di-(9Z,12Z-octadecadienoyl)-sn-glycero-3-phosphoethanolamine + S-adenosyl-L-methionine = 1,2-di-(9Z,12Z-octadecadienoyl)-sn-glycero-3-phospho-N-methylethanolamine + S-adenosyl-L-homocysteine + H(+) [RHEA:70739]
  1,2-di-(9Z,12Z-octadecadienoyl)-sn-glycero-3-phospho-N,N-dimethylethanolamine + S-adenosyl-L-methionine = 1,2-di-(9Z,12Z-octadecadienoyl)-sn-glycero-3-phosphocholine + S-adenosyl-L-homocysteine + H(+) [RHEA:70747]
  1,2-di-(9Z,12Z-octadecadienoyl)-sn-glycero-3-phospho-N-methylethanolamine + S-adenosyl-L-methionine = 1,2-di-(9Z,12Z-octadecadienoyl)-sn-glycero-3-phospho-N,N-dimethylethanolamine + S-adenosyl-L-homocysteine + H(+) [RHEA:70743]
  1-hexadecanoyl-2-(4Z,7Z,10Z,13Z,16Z,19Z-docosahexaenoyl)-sn-glycero-3-phospho-N-methylethanolamine + S-adenosyl-L-methionine = 1-hexadecanoyl-2-(4Z,7Z,10Z,13Z,16Z,19Z-docosahexaenoyl)-sn-glycero-3-phospho-N,N-dimethylethanolamine + S-adenosyl-L-homocysteine + H(+) [RHEA:70767]
  1,2-di-(9Z-octadecenoyl)-sn-glycero-3-phospho-N-methylethanolamine + S-adenosyl-L-methionine = 1,2-di-(9Z-octadecenoyl)-sn-glycero-3-phospho-N,N-dimethylethanolamine + S-adenosyl-L-homocysteine + H(+) [RHEA:46112]
  1,2-di-(9Z,12Z,15Z-octadecatrienoyl)-sn-glycero-3-phospho-N,N-dimethylethanolamine + S-adenosyl-L-methionine = 1,2-di-(9Z,12Z,15Z-octadecatrienoyl)-sn-glycero-3-phosphocholine + S-adenosyl-L-homocysteine + H(+) [RHEA:70759]
